CMP-3-deoxy-D-manno-octulosonate biosynthesis in Achromobacter dolens

Class: Nucleotide-sugar biosynthesis. Proteins placed by automatic annotation (unreviewed entries).

Sub-pathway: CMP-3-deoxy-D-manno-octulosonate from 3-deoxy-D-manno-octulosonate and CTP
Step 1 of 1: 3-deoxy-manno-octulosonate cytidylyltransferase (EC 2.7.7.38). Genes: kdsB (LMG26841_00665, A0A6S7C095)
  3-deoxy-alpha-D-manno-oct-2-ulosonate + CTP = CMP-3-deoxy-beta-D-manno-octulosonate + diphosphate [RHEA:23448]
